Organism: Methanobrevibacter cuticularis. Proteins placed by automatic annotation (unreviewed entries).

Member: lactaldehyde dehydrogenase (EC 1.2.1.22). Genes: gapN (MBCUT_09480, A0A166E4G6)
  (S)-lactaldehyde + NAD(+) + H2O = (S)-lactate + NADH + 2 H(+) [RHEA:14277]
Member: coenzyme F420-0:L-glutamate ligase (EC 6.3.2.31); coenzyme F420-1:gamma-L-glutamate ligase (EC 6.3.2.34). Genes: fbiB_2 (MBCUT_15020, A0A166DEC0)
  oxidized coenzyme F420-0 + GTP + L-glutamate = oxidized coenzyme F420-1 + GDP + phosphate + H(+) [RHEA:30555]
  oxidized coenzyme F420-1 + GTP + L-glutamate = oxidized coenzyme F420-2 + GDP + phosphate + H(+) [RHEA:30523]
Member: 2-phospho-L-lactate guanylyltransferase (EC 2.7.7.68). Genes: cofC (MBCUT_10120, A0A166E0J5)
  (2S)-2-phospholactate + GTP + H(+) = (2S)-lactyl-2-diphospho-5'-guanosine + diphosphate [RHEA:63424]
Member: 2-phospho-L-lactate transferase (EC 2.7.8.28). Genes: cofD (MBCUT_15030, A0A166DED5)
  (2S)-lactyl-2-diphospho-5'-guanosine + 7,8-didemethyl-8-hydroxy-5-deazariboflavin = oxidized coenzyme F420-0 + GMP + H(+) [RHEA:63444]
Other members. Genes: fucA (MBCUT_20070, A0A166CIC3)

Pathway: coenzyme F420 biosynthesis (cofactor biosynthesis) in Methanobrevibacter cuticularis.
